Citric Acid Cycle in Actinomyces vaccimaxillae DSM 15804
Subsystem of EMBL GEMs Actinomyces vaccimaxillae DSM 15804, a genome-scale metabolic model of Actinomyces vaccimaxillae DSM 15804. It holds 9 reactions and 8 genes.
The model file names no subsystems; reactions are grouped by the subsystem or pathway that their identifiers have in BiGG, VMH, KEGG or MetaCyc, so a group may be only a fragment of its pathway.

1. Oxoglutarate dehydrogenase (dihydrolipoamide S-succinyltransferase), EC 2.3.1.61
   CoA + S Succinyldihydrolipoamide → Succinyl-CoA + Dihydrolipoamide  (cytosol)
   Genes: WP_022867741.1

2. Succinyl-CoA synthetase (ADP-forming), EC 6.2.1.5
   ATP + CoA + Succinate ⇌ ADP + Phosphate + Succinyl-CoA  (cytosol)

3. Fumarase, EC 4.2.1.2
   Fumarate + H2O ⇌ L-Malate  (cytosol)
   Genes: WP_022868803.1

4. Malate dehydrogenase, EC 1.1.1.37
   L-Malate + NAD+ ⇌ H+ + NADH + Oxaloacetate  (cytosol)
   Genes: WP_022867198.1 or WP_022867584.1 or WP_022868056.1

5. Citrate synthase, EC 2.3.3.3
   Acetyl-CoA + H2O + Oxaloacetate → Citrate + CoA + H+  (cytosol)
   Genes: WP_022867675.1

6. Aconitase, EC 4.2.1.3
   Citrate ⇌ Isocitrate  (cytosol)
   Genes: WP_022867916.1

7. Aconitase (half-reaction B, Isocitrate hydro-lyase), EC 4.2.1.3
   Cis-Aconitate + H2O ⇌ Isocitrate  (cytosol)
   Genes: WP_022867916.1

8. Isocitrate dehydrogenase (NADP), EC 1.1.1.42
   Isocitrate + NADP+ ⇌ 2-Oxoglutarate + CO2 + NADPH  (cytosol)
   Genes: WP_022867571.1

9. Aconitase (half-reaction A, Citrate hydro-lyase), EC 4.2.1.3
   Citrate ⇌ Cis-Aconitate + H2O  (cytosol)
   Genes: WP_022867916.1